Selenocysteinyl-tRNA(Sec) biosynthesis in Marinomonas rhizomae

Class: Aminoacyl-tRNA biosynthesis. Proteins placed by automatic annotation (unreviewed entries).

Sub-pathway: L-seryl-tRNA(Sec) from L-serine and tRNA(Sec)
Step 1 of 1: serine--tRNA ligase (EC 6.1.1.11). Genes: serS (DFP80_106237, A0A366JBD1)
  tRNA(Sec) + L-serine + ATP = L-seryl-tRNA(Sec) + AMP + diphosphate + H(+) [RHEA:42580]
  tRNA(Ser) + L-serine + ATP = L-seryl-tRNA(Ser) + AMP + diphosphate + H(+) [RHEA:12292]
